A KEGG organism pathway
Organism: Sediminicurvatus halobius (Prokaryotes > Bacteria > other Gammaproteobacteria > Sediminicurvatus)
Derived from the reference map by orthology, which does not show that the pathway is active here.

## Reaction sequence 1 (genes listed for only part of it)
Step 1: 5-Phospho-alpha-D-ribose 1-diphosphate <=> 1-(5-Phospho-D-ribosyl)-ATP. 1-(5-Phospho-D-ribosyl)-ATP + Diphosphate <=> ATP + 5-Phospho-alpha-D-ribose 1-diphosphate (R01071, EC 2.4.2.17). Catalysed by ATP phosphoribosyltransferase: hisG (LMH63_04190); ATP phosphoribosyltransferase regulatory subunit: LMH63_13550.
Step 2: 1-(5-Phospho-D-ribosyl)-ATP => Phosphoribosyl-AMP. 1-(5-Phospho-D-ribosyl)-ATP + H2O <=> Phosphoribosyl-AMP + Diphosphate (R04035, EC 3.6.1.31). Catalysed by phosphoribosyl-ATP pyrophosphohydrolase: LMH63_00505.
Step 3: Phosphoribosyl-AMP => 5-(5-Phospho-D-ribosylaminoformimino)-1-(5-phosphoribosyl)-imidazole-4-carboxamide. Phosphoribosyl-AMP + H2O <=> 5-(5-Phospho-D-ribosylaminoformimino)-1-(5-phosphoribosyl)-imidazole-4-carboxamide (R04037, EC 3.5.4.19). Catalysed by phosphoribosyl-AMP cyclohydrolase: hisI (LMH63_00500).
Step 4: 5-(5-Phospho-D-ribosylaminoformimino)-1-(5-phosphoribosyl)-imidazole-4-carboxamide <=> N-(5'-Phospho-D-1'-ribulosylformimino)-5-amino-1-(5''-phospho-D-ribosyl)-4-imidazolecarboxamide (R04640, EC 5.3.1.16). Catalysed by phosphoribosylformimino-5-aminoimidazole carboxamide ribotide isomerase: hisA (LMH63_00490).
Step 5: N-(5'-Phospho-D-1'-ribulosylformimino)-5-amino-1-(5''-phospho-D-ribosyl)-4-imidazolecarboxamide => D-erythro-1-(Imidazol-4-yl)glycerol 3-phosphate. N-(5'-Phospho-D-1'-ribulosylformimino)-5-amino-1-(5''-phospho-D-ribosyl)-4-imidazolecarboxamide + L-Glutamine <=> D-erythro-1-(Imidazol-4-yl)glycerol 3-phosphate + 1-(5'-Phosphoribosyl)-5-amino-4-imidazolecarboxamide + L-Glutamate (R04558, EC 4.3.2.10). Catalysed by imidazole glycerol-phosphate synthase subunit HisF: hisF (LMH63_00495); imidazole glycerol-phosphate synthase subunit HisH: hisH (LMH63_00485).
Step 6: D-erythro-1-(Imidazol-4-yl)glycerol 3-phosphate => 3-(Imidazol-4-yl)-2-oxopropyl phosphate. D-erythro-1-(Imidazol-4-yl)glycerol 3-phosphate <=> 3-(Imidazol-4-yl)-2-oxopropyl phosphate + H2O (R03457, EC 4.2.1.19). Catalysed by imidazoleglycerol-phosphate dehydratase: hisB (LMH63_00480).
Step 7: 3-(Imidazol-4-yl)-2-oxopropyl phosphate <=> L-Histidinol phosphate. L-Histidinol phosphate + 2-Oxoglutarate <=> 3-(Imidazol-4-yl)-2-oxopropyl phosphate + L-Glutamate (R03243, EC 2.6.1.9). Catalysed by histidinol-phosphate aminotransferase: hisC (LMH63_07720), hisC (LMH63_08420).
Step 8: L-Histidinol phosphate => L-Histidinol. Reaction R03013. No gene is listed for this step.
Step 9: L-Histidinol => L-Histidinal. L-Histidinol + NAD+ <=> L-Histidinal + NADH + H+ (R03012, EC 1.1.1.23). Catalysed by histidinol dehydrogenase: hisD (LMH63_04195).
Step 10: L-Histidinal => L-Histidine. L-Histidinal + H2O + NAD+ <=> L-Histidine + NADH + H+ (R01163, EC 1.1.1.23). Catalysed by histidinol dehydrogenase: hisD.

## Further reactions
* L-Histidine => Hercynine. L-Histidine + 3 S-Adenosyl-L-methionine + H+ <=> Hercynine + 3 S-Adenosyl-L-homocysteine (R01169, EC 2.1.1.44). Catalysed by L-histidine Nalpha-methyltransferase: egtD (LMH63_01305).
* Imidazole-4-acetaldehyde => Imidazole-4-acetate. Imidazole-4-acetaldehyde + NAD+ + H2O <=> Imidazole-4-acetate + NADH + H+ (R04065, EC 1.2.1.3). Catalysed by aldehyde dehydrogenase (NAD+): LMH63_17405.

Name of this pathway: Histidine metabolism - Sediminicurvatus halobius
KEGG pathway shai00340
Class: Metabolism > Amino acid metabolism

## Modules complete in this genome
* Histidine biosynthesis, PRPP => histidine (M00026)
